# Streptococcus pyogenes NGAS596

Carbohydrate-active enzymes of this genome, by CAZy family (locus or protein name [GenBank protein]).
Taxonomy ID: 1314
Lineage: cellular organisms; Bacteria; Bacillati; Bacillota; Bacilli; Lactobacillales; Streptococcaceae; Streptococcus
Glycoside Hydrolases (GH) in 22 proteins; GlycosylTransferases (GT) in 15 proteins; Polysaccharide Lyases (PL) in 3 proteins; Carbohydrate Esterases (CE) in 2 proteins; Carbohydrate-Binding Modules (CBM) in 3 proteins

GH1 (4): DK92_06575 [AKI37479.1]; DK92_03675 [AKI36925.1]; DK92_02825 [AKI36764.1]; DK92_07730 [AKI37688.1]
GH2 (1): DK92_02870 [AKI36772.1]
GH13 (2): DK92_08445 [AKI37824.1]; DK92_07945 [AKI37730.1]
GH18 (1): DK92_01915 [AKI36600.1]
GH25 (2): DK92_05030 [AKI37185.1]; DK92_06470 [AKI37458.1]
GH32 (1): DK92_01905 [AKI36598.1]
GH38 (1): DK92_02805 [AKI36760.1]
GH73 (3): DK92_02095 [AKI36635.1]; DK92_05650 [AKI37299.1]; DK92_05655 [AKI37300.1]
GH77 (1): DK92_03790 [AKI36946.1]
GH84 (1): DK92_02820 [AKI36763.1]
GH88 (1): DK92_06360 [AKI37437.1]
GH125 (1): DK92_02810 [AKI36761.1]
GH170 (1): DK92_03680 [AKI36926.1]
GHnc (1): DK92_08855 [AKI37897.1]
GT2 (5): DK92_05930 [AKI37355.1]; DK92_08895 [AKI37905.1]; DK92_05945 [AKI37358.1]; DK92_05915 [AKI37352.1]; DK92_06855 [AKI37531.1]
GT4 (3): DK92_06825 [AKI37525.1]; DK92_05950 [AKI37359.1]; DK92_06830 [AKI37526.1]
GT28 (1): DK92_03120 [AKI36821.1]
GT35 (1): DK92_03795 [AKI36947.1]
GT51 (3): DK92_08300 [AKI37796.1]; DK92_02570 [AKI36726.1]; DK92_00650 [AKI36366.1]
GT81 (1): DK92_06715 [AKI37504.1]
GT119 (1): DK92_06440 [AKI37452.1]
PL8 (1): DK92_04920 [AKI37165.1]
PL12 (1): DK92_06380 [AKI37441.1]
PL16 (1): DK92_05065 [AKI37192.1]
CE4 (1): DK92_03515 [AKI36896.1]
CE9 (1): DK92_02400 [AKI36693.1]
CBM41+CBM41+CBM48+GH13 (1): DK92_07940 [AKI37729.1]
CBM50 (1): DK92_07010 [AKI37559.1]